Organism: Dioscorea dumetorum
Source: MapMan bin assignment (PLAZA 5.0)

Genes assigned to this bin (1):
- DDU481G0027

MapMan bin: Protein biosynthesis > translation initiation > Pre-Initiation Complex (PIC) module > eIF3 mRNA-to-PIC binding complex > component eIF3e
Identifier: 17.4.1.3.5
Parent bin: Protein biosynthesis > translation initiation > Pre-Initiation Complex (PIC) module > eIF3 mRNA-to-PIC binding complex
